Tyrosine metabolism - Hungateiclostridiaceae bacterium KB18
KEGG pathway ruk00350
Organism: Hungateiclostridiaceae bacterium KB18 (Prokaryotes > Bacteria > Clostridia > unclassified Oscillospiraceae)
Derived from the reference map by orthology, which does not show that the pathway is active here.
Class: Metabolism > Amino acid metabolism

Reactions
  L-Tyrosine <=> 3-(4-Hydroxyphenyl)pyruvate. L-Tyrosine + 2-Oxoglutarate <=> 3-(4-Hydroxyphenyl)pyruvate + L-Glutamate (R00734, EC 2.6.1.9). Catalysed by histidinol-phosphate aminotransferase: A4V00_16720.
  3,4-Dihydroxyphenylethyleneglycol <=> 3,4-Dihydroxymandelaldehyde. 3,4-Dihydroxyphenylethyleneglycol + NAD+ <=> 3,4-Dihydroxymandelaldehyde + NADH + H+ (R04880, EC 1.1.1.1). Catalysed by acetaldehyde dehydrogenase / alcohol dehydrogenase: A4V00_04285.
